Ubiquinone biosynthesis in Massariosphaeria phaeospora

Class: Cofactor biosynthesis. Proteins placed by automatic annotation (unreviewed entries).

Member: 2-methoxy-6-polyprenyl-1,4-benzoquinol methylase (EC 2.1.1.201). Genes: COQ5 (BDV95DRAFT_488163, A0A7C8IA53)
  a 2-methoxy-6-(all-trans-polyprenyl)benzene-1,4-diol + S-adenosyl-L-methionine = a 5-methoxy-2-methyl-3-(all-trans-polyprenyl)benzene-1,4-diol + S-adenosyl-L-homocysteine + H(+) [RHEA:28286]
Member: 4-hydroxybenzoate polyprenyltransferase (EC 2.5.1.39). Genes: BDV95DRAFT_569765 (A0A7C8IGJ8), BDV95DRAFT_487130 (A0A7C8MD70)
  an all-trans-polyprenyl diphosphate + 4-hydroxybenzoate = a 4-hydroxy-3-(all-trans-polyprenyl)benzoate + diphosphate [RHEA:44504]
Member: 3-demethoxyubiquinol 3-hydroxylase (EC 1.14.99.60). Genes: COQ7 (BDV95DRAFT_566189, A0A7C8MDQ3)
  a 5-methoxy-2-methyl-3-(all-trans-polyprenyl)benzene-1,4-diol + AH2 + O2 = a 3-demethylubiquinol + A + H2O [RHEA:50908]
Member: 4-hydroxy-3-methoxy-5-polyprenylbenzoate decarboxylase (EC 4.1.1.130). Genes: COQ4 (BDV95DRAFT_138430, A0A7C8MFE0)
  a 4-hydroxy-3-methoxy-5-(all-trans-polyprenyl)benzoate + H(+) = a 2-methoxy-6-(all-trans-polyprenyl)phenol + CO2 [RHEA:81179]
Member: 2-methoxy-6-polyprenylphenol 4-hydroxylase (EC 1.14.15.46); 4-hydroxy-3-polyprenylbenzoate 5-hydroxylase (EC 1.14.15.45). Genes: COQ6 (BDV95DRAFT_675190, A0A7C8MJR0)
  a 2-methoxy-6-(all-trans-polyprenyl)phenol + 2 reduced [2Fe-2S]-[ferredoxin] + O2 + 2 H(+) = a 2-methoxy-6-(all-trans-polyprenyl)benzene-1,4-diol + 2 oxidized [2Fe-2S]-[ferredoxin] + H2O [RHEA:81183]
  a 4-hydroxy-3-(all-trans-polyprenyl)benzoate + 2 reduced [2Fe-2S]-[ferredoxin] + O2 + 2 H(+) = a 3,4-dihydroxy-5-(all-trans-polyprenyl)benzoate + 2 oxidized [2Fe-2S]-[ferredoxin] + H2O [RHEA:81195]
Other members. Genes: BDV95DRAFT_602734 (A0A7C8MHX5)
